GMP biosynthesis in Peteryoungia ipomoeae

Class: Purine metabolism. Proteins placed by automatic annotation (unreviewed entries).

Sub-pathway: GMP from XMP (L-Gln route)
Step 1 of 1: GMP synthase (glutamine-hydrolyzing) (EC 6.3.5.2). Genes: guaA (FAA97_08460, A0A4S8P1T9)
  XMP + L-glutamine + ATP + H2O = GMP + L-glutamate + AMP + diphosphate + 2 H(+) [RHEA:11680]
